Pathway: RNA polymerase - Xanthomonas sontii
KEGG pathway xso03020
Organism: Xanthomonas sontii (Prokaryotes > Bacteria > other Gammaproteobacteria > Xanthomonas)
Derived from the reference map by orthology, which does not show that the pathway is active here.
Only part of this genome's gene assignments is listed here.
Class: Genetic Information Processing > Transcription

[Genes]
* rpoA (RAB70_19970): DNA-directed RNA polymerase subunit alpha [K03040; EC 2.7.7.6]
* rpoB (RAB70_20125): DNA-directed RNA polymerase subunit beta [K03043; EC 2.7.7.6]
* rpoC (RAB70_20120): DNA-directed RNA polymerase subunit beta' [K03046; EC 2.7.7.6]
* rpoZ (RAB70_08455): DNA-directed RNA polymerase subunit omega [K03060; EC 2.7.7.6]
